Organism: Vitis vinifera. Proteins placed by automatic annotation (unreviewed entries).

Member: UDP-glucose 4-epimerase (EC 5.1.3.2). Genes: VIT_02s0025g01580 (A5BGY1), VIT_02s0025g01560 (D7TVG8), VIT_02s0025g04210 (D7TW56)
  UDP-alpha-D-glucose = UDP-alpha-D-galactose [RHEA:22168]

Pathway: galactose metabolism (carbohydrate metabolism) in Vitis vinifera.
